Organism: Homo sapiens

Components:
TMEM270 (Transmembrane protein 270, UniProt Q6UE05)
LDAF1 (Lipid droplet assembly factor 1, UniProt Q96B96)
GIMAP2 (GTPase IMAP family member 2, UniProt Q9UG22)

hu.MAP: huMAP3_06105.1
Evidence: machine learning method evidence used in automatic assertion (ECO:0008004)

Complex: Predicted complex GIMAP2-LDAF1-TMEM270
Complex Portal accession: CPX-17706